Breast cancer - Capra hircus (goat)
KEGG pathway chx05224
Organism: Capra hircus (goat) (Eukaryotes > Animals > Mammals > Artiodactyla)
The steps and any description are KEGG's general ones. This genome's genes are matched to them by orthology.
Class: Human Diseases > Cancer: specific types

Breast cancer is the leading cause of cancer death among women worldwide. The vast majority of breast cancers are carcinomas that originate from cells lining the milk-forming ducts of the mammary gland. The molecular subtypes of breast cancer, which are based on the presence or absence of hormone receptors (estrogen and progesterone subtypes) and human epidermal growth factor receptor-2 (HER2), include: hormone receptor positive and HER2 negative (luminal A subtype), hormone receptor positive and HER2 positive (luminal B subtype), hormone receptor negative and HER2 positive (HER2 positive), and hormone receptor negative and HER2 negative (basal-like or triple-negative breast cancers (TNBCs)). Hormone receptor positive breast cancers are largely driven by the estrogen/ER pathway. In HER2 positive breast tumours, HER2 activates the PI3K/AKT and the RAS/RAF/MAPK pathways, and stimulate cell growth, survival and differentiation. In patients suffering from TNBC, the deregulation of various signalling pathways (Notch and Wnt/beta-catenin), EGFR protein have been confirmed. In the case of breast cancer only 8% of all cancers are hereditary, a phenomenon linked to genetic changes in BRCA1 or BRCA2. Somatic mutations in only three genes (TP53, PIK3CA and GATA3) occurred at >10% incidence across all breast cancers.

Interactions and regulation (reference wiring, genes placed by orthology)
* Key: -> activation, -| inhibition, => induced expression, =| repressed expression, --- binding, -+- dissociation, ..> indirect effect, -/- lost interaction, ... state change.
* Estradiol-17beta --- the complex of NCOA1/NCOA3 + FOS/JUN/SP1 + ESR1/ESR2
* ESR1/ESR2 => CCND1; MYC
* Estradiol-17beta --- ESR1/ESR2
* Progesterone --- PGR
* Estradiol-17beta --- the complex of NCOA1/NCOA3 + ESR1/ESR2
* Progesterone --- the complex of PGR + NCOA1/NCOA3
* FGF1 group (FGF1, FGF2, FGF17, FGF9, FGF4, FGF5, FGF20, FGF22, FGF10, FGF18, FGF7, FGF8, FGF16, FGF6, FGF3, FGF19, FGF21, FGF23) -> FGFR1
* FGFR1 -> SHC1 group (SHC1, SHC2, SHC3, SHC4); PIK3CA group (PIK3CA, PIK3CD, PIK3CB, PIK3R2, PIK3R3, PIK3R1)
* SHC1 group -> GRB2
* GRB2 -> SOS2/SOS1
* SOS2/SOS1 -> HRAS/KRAS/NRAS
* HRAS/KRAS/NRAS -> ARAF/BRAF/RAF1
* ARAF/BRAF/RAF1 -> MAP2K1/MAP2K2 (phosphorylation)
* MAP2K1/MAP2K2 -> MAPK1/MAPK3 (phosphorylation)
* PIK3CA group -> Phosphatidylinositol-3,4,5-trisphosphate
* Phosphatidylinositol-3,4,5-trisphosphate -> AKT1/AKT3/AKT2
* AKT1/AKT3/AKT2 -> MTOR (indirect effect)
* MTOR -> RPS6KB1/RPS6KB2/102169319 [RPS6KB]
* ERBB2 -> SHC1 group; PIK3CA group
* PTEN -| Phosphatidylinositol-3,4,5-trisphosphate (dephosphorylation)
* PGR => WNT1/WNT4; TNFSF11
* IGF1 -> IGF1R
* IGF1R -> SHC1 group; PIK3CA group
* EGF -> EGFR
* EGFR -> SHC1 group; PIK3CA group
* TP53 -/- CDKN1A; GADD45A/GADD45B/GADD45G; BAX; BAK1; DDB2; POLK
* the complex of CDK4/CDK6 + CCND1 phosphorylates RB1
* RB1 -+- E2F1/E2F2/E2F3
* JAG1/JAG2 -> NOTCH1 group (NOTCH1, NOTCH2, NOTCH3, NOTCH4)
* NOTCH1 group => ERBB2; HES1/HES5; HEY1/HEY2/HEYL; FLT4
* HES1/HES5 => CCND1; CDKN1A; MYC; NFKB2; ERBB2
* HEY1/HEY2/HEYL => CCND1; CDKN1A; MYC; NFKB2; ERBB2
* KIT -> SHC1 group; PIK3CA group
* DLL4/DLL1/DLL3 -> NOTCH1 group
* WNT2 group (WNT2, WNT2B, WNT3, WNT3A, WNT4, WNT5A, WNT5B, WNT6, WNT7A, WNT7B, WNT8B, WNT8A, WNT9B, WNT9A, WNT10B, WNT10A, WNT11, WNT16, WNT1) -> the complex of LRP6/LRP5 + FZD7 group (FZD7, FZD1, FZD2, FZD3, FZD4, FZD5, FZD8, FZD6, FZD10, FZD9)
* FZD7 group -> DVL3/DVL2/DVL1
* DVL3/DVL2/DVL1 -| GSK3B
* GSK3B -| CTNNB1 (phosphorylation)
* GSK3B --- AXIN1/AXIN2
* AXIN1/AXIN2 --- APC2/APC
* CTNNB1 --- CSNK1A1 group (CSNK1A1, 102183940 [CSNK1A], 102184414 [CSNK1A], 108634926 [CSNK1A])
* CTNNB1 -> TCF7 group (TCF7, TCF7L1, TCF7L2, LEF1)
* TCF7 group => MYC; CCND1
* FRAT1/FRAT2 --- DVL3/DVL2/DVL1

Genes
* WNT2 (102180281): protein Wnt-2 [K00182]
* WNT2B (102182009): protein Wnt-2b [K00182]
* WNT3 (102169703): proto-oncogene Wnt-3 [K00312]
* WNT3A (102184049): protein Wnt-3a [K00312]
* WNT4 (102187819): protein Wnt-4 isoform X1 [K00408]
* WNT5A (102170921): protein Wnt-5a isoform X1 [K00444]
* WNT5B (102176310): protein Wnt-5b [K00444]
* WNT6 (108637658): protein Wnt-6 [K00445]
* WNT7A (102171665): protein Wnt-7a [K00572]
* WNT7B (102176768): protein Wnt-7b isoform X1 [K00572]
* WNT8B (102176193): protein Wnt-8b [K00714]
* WNT8A (102184053): protein Wnt-8a isoform X2 [K00714]
* PIK3CA (102168391): phosphatidylinositol 4,5-bisphosphate 3-kinase catalytic subunit alpha isoform [K00922; EC 2.7.1.153]
* PIK3CD (102177551): phosphatidylinositol 4,5-bisphosphate 3-kinase catalytic subunit delta isoform isoform X1 [K00922; EC 2.7.1.153]
* PIK3CB (102185042): phosphatidylinositol 4,5-bisphosphate 3-kinase catalytic subunit beta isoform [K00922; EC 2.7.1.153]
* WNT9B (102169419): protein Wnt-9b [K01064]
* WNT9A (102184896): protein Wnt-9a [K01064]
* PTEN (102185891): phosphatidylinositol 3,4,5-trisphosphate 3-phosphatase and dual-specificity protein phosphatase PTEN isoform X2 [K01110; EC 3.1.3.16, 3.1.3.48, 3.1.3.67]
* WNT10B (102169259): protein Wnt-10b [K01357]
* WNT10A (102177945): protein Wnt-10a [K01357]
* WNT11 (102175498): protein Wnt-11 isoform X1 [K01384]
* WNT16 (102191205): protein Wnt-16 [K01558]
* APC2 (102177435): LOW QUALITY PROTEIN: adenomatous polyposis coli protein 2 [K02085]
* APC (102184724): adenomatous polyposis coli protein isoform X1 [K02085]
* CDK4 (102171306): cyclin-dependent kinase 4 [K02089; EC 2.7.11.22]
* CDK6 (102180182): cyclin-dependent kinase 6 [K02091; EC 2.7.11.22]
* CTNNB1 (102191742): catenin beta-1 [K02105]
* AXIN1 (102170375): axin-1 isoform X1 [K02157]
* BAX (100846984): apoptosis regulator BAX isoform X3 [K02159]
* FZD2 (102188440): frizzled-2 [K02235]
* FZD3 (102178446): frizzled-3 [K02329]
* DVL3 (102182444): segment polarity protein dishevelled homolog DVL-3 isoform X1 [K02353]
* DVL2 (102188083): segment polarity protein dishevelled homolog DVL-2 isoform X1 [K02353]
* DVL1 (102189698): segment polarity protein dishevelled homolog DVL-1 isoform X1 [K02353]
* FZD4 (102184122): frizzled-4 [K02354]
* FZD5 (102175724): frizzled-5 [K02375]
* FZD8 (106502750): frizzled-8 [K02375]
* FZD6 (102170617): frizzled-6 [K02376]
* FZD7 (102172948): frizzled-7 [K02432]
* FZD1 (102183205): frizzled-1 [K02432]
* NOTCH1 (102172636): LOW QUALITY PROTEIN: neurogenic locus notch homolog protein 1 [K02599]
* TCF7 (102173736): transcription factor 7 isoform X1 [K02620]
* PIK3R2 (102170135): phosphatidylinositol 3-kinase regulatory subunit beta isoform X1 [K02649]
* PIK3R3 (102179343): phosphatidylinositol 3-kinase regulatory subunit gamma [K02649]
* PIK3R1 (102188710): phosphatidylinositol 3-kinase regulatory subunit alpha isoform X1 [K02649]
* HRAS (102186668): GTPase HRas isoform X1 [K02833]
* FZD10 (102174961): frizzled-10 [K02842]
* FZD9 (102180448): frizzled-9 [K02842]
* LRP6 (102177417): low-density lipoprotein receptor-related protein 6 isoform X1 [K03068]
* LRP5 (106503755): low-density lipoprotein receptor-related protein 5 isoform X1 [K03068]
* FRAT1 (108634040): proto-oncogene FRAT1 [K03069]
* GSK3B (102176363): glycogen synthase kinase-3 beta isoform X1 [K03083; EC 2.7.11.26]
* FRAT2 (108634037): GSK-3-binding protein FRAT2 [K03096]
* SOS2 (102184154): son of sevenless homolog 2 [K03099]
* SOS1 (102185660): son of sevenless homolog 1 isoform X1 [K03099]
* WNT1 (102180014): proto-oncogene Wnt-1 [K03209]
* POLK (102170426): DNA polymerase kappa isoform X1 [K03511; EC 2.7.7.7]
* EGF (106502173): LOW QUALITY PROTEIN: pro-epidermal growth factor [K04357]
* FGF17 (102169384): fibroblast growth factor 17 isoform X1 [K04358]
* FGF9 (102169602): fibroblast growth factor 9 [K04358]
* FGF4 (102170206): fibroblast growth factor 4 [K04358]
* FGF5 (102171226): fibroblast growth factor 5 precursor [K04358]
* FGF20 (102171403): fibroblast growth factor 20 [K04358]
* FGF22 (102171599): fibroblast growth factor 22 isoform X2 [K04358]
* FGF10 (102174339): fibroblast growth factor 10 [K04358]
* FGF18 (102178396): fibroblast growth factor 18 [K04358]
* FGF7 (102178454): fibroblast growth factor 7 [K04358]
* FGF8 (102179261): fibroblast growth factor 8 isoform X1 [K04358]
* FGF16 (102179273): fibroblast growth factor 16 [K04358]
* FGF6 (102180381): fibroblast growth factor 6 [K04358]
* FGF3 (108634211): fibroblast growth factor 3 [K04358]
* EGFR (102172767): epidermal growth factor receptor [K04361; EC 2.7.10.1]
* FGFR1 (102180282): fibroblast growth factor receptor 1 isoform X1 [K04362; EC 2.7.10.1]
* GRB2 (102170356): growth factor receptor-bound protein 2 [K04364]
* BRAF (102174360): serine/threonine-protein kinase B-raf isoform X1 [K04365; EC 2.7.11.1]
* RAF1 (108638619): RAF proto-oncogene serine/threonine-protein kinase [K04366; EC 2.7.11.1]
* MAP2K1 (102190520): dual specificity mitogen-activated protein kinase kinase 1 isoform X4 [K04368; EC 2.7.12.2]
* MAP2K2 (102175285): dual specificity mitogen-activated protein kinase kinase 2 [K04369; EC 2.7.12.2]
* MAPK1 (102186040): mitogen-activated protein kinase 1 [K04371; EC 2.7.11.24]
* MAPK3 (102188824): mitogen-activated protein kinase 3 [K04371; EC 2.7.11.24]
* MYC (102171262): myc proto-oncogene protein [K04377]
* FOS (102171520): proto-oncogene c-Fos [K04379]
* AXIN2 (102180348): axin-2 isoform X1 [K04385]
* GADD45A (102179904): growth arrest and DNA damage-inducible protein GADD45 alpha [K04402]
* GADD45B (102183684): growth arrest and DNA damage-inducible protein GADD45 beta [K04402]
* GADD45G (102188317): growth arrest and DNA damage-inducible protein GADD45 gamma [K04402]
* JUN (102185423): transcription factor AP-1 [K04448]
* TP53 (102169621): cellular tumor antigen p53 [K04451]
* AKT1 (100860904): RAC-alpha serine/threonine-protein kinase [K04456; EC 2.7.11.1]
* AKT3 (102174051): RAC-gamma serine/threonine-protein kinase isoform X1 [K04456; EC 2.7.11.1]
* AKT2 (102187521): RAC-beta serine/threonine-protein kinase [K04456; EC 2.7.11.1]
* NFKB2 (102191581): nuclear factor NF-kappa-B p100 subunit isoform X1 [K04469]
* TCF7L1 (102187776): transcription factor 7-like 1 [K04490]
* TCF7L2 (102180102): transcription factor 7-like 2 isoform X1 [K04491]
* LEF1 (100860901): lymphoid enhancer-binding factor 1 [K04492]
* CCND1 (102169650): G1/S-specific cyclin-D1 [K04503]
* SP1 (100860911): transcription factor Sp1 [K04684]
* RPS6KB1 (100861297): ribosomal protein S6 kinase beta-1 [K04688; EC 2.7.11.1]
* 102169319: ribosomal protein S6 kinase beta-1-like [K04688; EC 2.7.11.1]
* RPS6KB2 (102182675): ribosomal protein S6 kinase beta-2 isoform X1 [K04688; EC 2.7.11.1]
* ERBB2 (102181989): receptor tyrosine-protein kinase erbB-2 [K05083; EC 2.7.10.1]
* IGF1R (100861165): insulin-like growth factor 1 receptor [K05087; EC 2.7.10.1]
* KIT (100861386): mast/stem cell growth factor receptor Kit precursor [K05091; EC 2.7.10.1]
* FLT4 (102180480): vascular endothelial growth factor receptor 3 isoform X1 [K05097; EC 2.7.10.1]
* IGF1 (100860838): insulin-like growth factor I precursor [K05459]
* TNFSF11 (102176335): tumor necrosis factor ligand superfamily member 11 [K05473]
* DLL4 (102180396): delta [K06051]
* DLL1 (102182594): delta [K06051]
* DLL3 (102184186): delta [K06051]
* JAG1 (102189768): protein jagged-1 [K06052]
* HES1 (102177474): transcription factor HES-1 [K06054]
* HES5 (108637781): transcription factor HES-5 [K06055]
* SHC1 (102170926): SHC-transforming protein 1 isoform X1 [K06279]
* RB1 (102183886): retinoblastoma-associated protein [K06618]
* E2F3 (102169535): transcription factor E2F3 isoform X1 [K06620]
* CDKN1A (102179898): cyclin-dependent kinase inhibitor 1 [K06625]
* MTOR (100860902): serine/threonine-protein kinase mTOR [K07203; EC 2.7.11.1]
* KRAS (102172519): GTPase KRas isoform X1 [K07827]
* NRAS (102187180): GTPase NRas [K07828]
* ESR1 (102189484): estrogen receptor isoform X1 [K08550]
* ESR2 (100860823): estrogen receptor beta [K08551]
* PGR (102175599): progesterone receptor [K08556]
* BRCA2 (102182417): breast cancer type 2 susceptibility protein isoform X1 [K08775]
* ARAF (102169370): serine/threonine-protein kinase A-Raf isoform X1 [K08845; EC 2.7.11.1]
* CSNK1A1 (102181496): casein kinase I isoform X2 [K08957; EC 2.7.11.1]
* 102183940: casein kinase I-like [K08957; EC 2.7.11.1]
* 102184414: casein kinase I-like [K08957; EC 2.7.11.1]
* 108634926: casein kinase I [K08957; EC 2.7.11.1]
* HEY1 (102178088): hairy/enhancer-of-split related with YRPW motif protein 1 isoform X2 [K09091]
* HEY2 (102185747): hairy/enhancer-of-split related with YRPW motif protein 2 [K09091]
* HEYL (102191579): hairy/enhancer-of-split related with YRPW motif-like protein isoform X1 [K09091]
* NCOA1 (102169302): nuclear receptor coactivator 1 isoform X1 [K09101; EC 2.3.1.48]
* E2F2 (102186169): transcription factor E2F2 [K09389]
* DDB2 (102171356): DNA damage-binding protein 2 isoform X1 [K10140]
* BRCA1 (102173121): breast cancer type 1 susceptibility protein isoform X3 [K10605; EC 2.3.2.27]
* NCOA3 (102187330): nuclear receptor coactivator 3 isoform X1 [K11256; EC 2.3.1.48]
* BAK1 (102170562): bcl-2 homologous antagonist/killer [K14021]
* SHC2 (102169956): LOW QUALITY PROTEIN: SHC-transforming protein 2 [K17447]
* SHC3 (102189677): SHC-transforming protein 3 isoform X1 [K17448]
* SHC4 (102179773): SHC-transforming protein 4 isoform X1 [K17449]
* E2F1 (102173018): transcription factor E2F1 [K17454]
* FGF1 (102188850): fibroblast growth factor 1 isoform X1 [K18496]
* FGF2 (102186892): LOW QUALITY PROTEIN: fibroblast growth factor 2 [K18497]
* NOTCH2 (102177020): neurogenic locus notch homolog protein 2 [K20994]
* NOTCH3 (102189202): neurogenic locus notch homolog protein 3 isoform X1 [K20995]
* NOTCH4 (102173344): neurogenic locus notch homolog protein 4 isoform X1 [K20996]
* JAG2 (102189630): jagged-2 [K21635]
* FGF23 (102168896): fibroblast growth factor 23 [K22428]
* FGF21 (102185860): fibroblast growth factor 21 [K22429]
* FGF19 (102169942): fibroblast growth factor 19 [K22603]
